N-acetylmuramate degradation in Phytoactinopolyspora halotolerans

Class: Amino-sugar metabolism. Proteins placed by automatic annotation (unreviewed entries).

Member: N-acetylmuramic acid 6-phosphate etherase (EC 4.2.1.126). Genes: murQ (G1H10_31695, A0A6L9SH93)
  N-acetyl-D-muramate 6-phosphate + H2O = N-acetyl-D-glucosamine 6-phosphate + (R)-lactate [RHEA:26410]
